Acetate Metabolism (SMP0355355, PW361154)

Organism: Neisseria cinerea ATCC 14685
Category: Metabolite Pathway / Metabolic
Propagated by homology from SMP0002102

Summary:
The acetate biosynthesis starts with acetyl-CoA reacting with phosphate through a phosphate acetyltransferase resulting in the release of a coenzyme A and an acetyl phosphate. The latter compound in turn reacts with ADP through an acetate kinase resulting in the release of an ATP and an acetate. The acetate reacts with ATP and coenzyme A through an acetyl-CoA synthase resulting in the release of a diphosphate, an AMP and an acetyl-CoA. Acetyl-CoA can be biosynthesized by acetoacetate reacting with an acetyl-CoA through an acetoacetyl-CoA transferase resulting in the release of an acetate and an acetoacetyl-CoA. The acetoacetyl-CoA reacts with an acetyl-CoA acetyltransferase resulting in the release of an coenzyme A and 2 acetyl-CoA

Reactions among these elements:
1. Acetylphosphate + Adenosine diphosphate => Adenosine triphosphate + Acetic acid; catalysed by acetate kinase

Compounds and other labels in the diagram:
Acetic acid; Acetoacetic acid; Acetoacetyl-CoA; Acetyl-CoA; Acetylphosphate; Adenosine diphosphate; Adenosine monophosphate; Adenosine triphosphate; Coenzyme A; Magnesium; Phosphate; Pyrophosphate